Organism: Eleutherodactylus coqui. Proteins placed by automatic annotation (unreviewed entries).

Sub-pathway: protein N(6)-(lipoyl)lysine from octanoyl-[acyl-carrier-protein]
Step 1 of 2: lipoyl(octanoyl) transferase (EC 2.3.1.181). Genes: GDO78_017226 (A0A8J6B8R0)
  octanoyl-[ACP] + L-lysyl-[protein] = N(6)-octanoyl-L-lysyl-[protein] + holo-[ACP] + H(+) [RHEA:17665]
Step 2 of 2: lipoyl synthase (EC 2.8.1.8). Genes: GDO78_011571 (A0A8J6K5N7)
  [[Fe-S] cluster scaffold protein carrying a second [4Fe-4S](2+) cluster] + N(6)-octanoyl-L-lysyl-[protein] + 2 oxidized [2Fe-2S]-[ferredoxin] + 2 S-adenosyl-L-methionine + 4 H(+) = [[Fe-S] cluster scaffold protein] + N(6)-[(R)-dihydrolipoyl]-L-lysyl-[protein] + 4 Fe(3+) + 2 hydrogen sulfide + 2 5'-deoxyadenosine + 2 L-methionine + 2 reduced [2Fe-2S]-[ferredoxin] [RHEA:16585]

Pathway: protein lipoylation via endogenous pathway (protein modification) in Eleutherodactylus coqui.
